3-methylbutanol biosynthesis (engineered) in Candidatus Gallimonas merdigallinarum
Subsystem of Gallimonas_merdigallinarum_corn_gapFilled_adapted (ParkinsonLab/Chicken_microbiome), a genome-scale metabolic model of Candidatus Gallimonas merdigallinarum. It holds 8 reactions and 5 genes.

1. (2R,3S)-3-methylmalate:NAD+ oxidoreductase, EC 1.1.1.85
   NAD + D-erythro-3-Methylmalate => CO2 + NADH + 2-Oxobutyrate  (cytosol)
   Genes: k141_336_2051_3136

2. Glycerol:NAD+ oxidoreductase, EC 1.1.1.21, 1.1.1.139
   NAD + Glycerol <=> H+ + NADH + D-Glyceraldehyde  (cytosol)
   Genes: k141_935_1976_1185

3. acetyl-CoA:3-methyl-2-oxobutanoate C-acetyltransferase (thioester-hydrolysing, carboxymethyl-forming), EC 2.3.3.13, 4.1.3.12
   H2O + Acetyl-CoA + 3-Methyl-2-oxobutanoate => H+ + CoA + 2-Isopropylmalate  (cytosol)
   Genes: k141_1039_1859_216

4. 2-Isopropylmalate hydro-lyase, EC 4.2.1.33
   2-Isopropylmalate <=> H2O + 2-Isopropylmaleate  (cytosol)
   Genes: k141_336_275_1522 and k141_336_1528_2004

5. 3-Isopropylmalate hydro-lyase, EC 4.2.1.33
   3-Isopropylmalate <=> H2O + 2-Isopropylmaleate  (cytosol)
   Genes: k141_336_275_1522 and k141_336_1528_2004

6. 3-isopropylmalate dehydratase, EC 4.2.1.33
   2-Isopropylmalate <=> 3-Isopropylmalate  (cytosol)
   Genes: k141_336_275_1522 and k141_336_1528_2004

7. 3-Isopropylmalate:NAD+ oxidoreductase, EC 1.1.1.85
   NAD + 3-Isopropylmalate <=> H+ + NADH + 2-isopropyl-3-oxosuccinate  (cytosol)
   Genes: k141_336_2051_3136

8. 3-isopropylmalate dehydrogenase, EC 1.1.1.85
   NAD + 3-Isopropylmalate => CO2 + NADH + 4MOP  (cytosol)
   Genes: k141_336_2051_3136

Genes: k141_336_2051_3136, k141_935_1976_1185, k141_1039_1859_216, k141_336_275_1522, k141_336_1528_2004